Organism: Sugiyamaella lignohabitans. Proteins placed by automatic annotation (unreviewed entries).

Sub-pathway: 2-hydroxy-3-oxobutyl phosphate from D-ribulose 5-phosphate
Step 1 of 1: 3,4-dihydroxy-2-butanone-4-phosphate synthase (EC 4.1.99.12). Genes: RIB3 (AWJ20_1757, A0A167DZ59)
  D-ribulose 5-phosphate = (2S)-2-hydroxy-3-oxobutyl phosphate + formate + H(+) [RHEA:18457]

Sub-pathway: riboflavin from 2-hydroxy-3-oxobutyl phosphate and 5-amino-6-(D-ribitylamino)uracil
Step 1 of 2: 6,7-dimethyl-8-ribityllumazine synthase (EC 2.5.1.78). Genes: RIB4 (AWJ20_1831, A0A167E1H6)
  (2S)-2-hydroxy-3-oxobutyl phosphate + 5-amino-6-(D-ribitylamino)uracil = 6,7-dimethyl-8-(1-D-ribityl)lumazine + phosphate + 2 H2O + H(+) [RHEA:26152]

Not placed at a step:
Member: 2,5-diamino-6-(ribosylamino)-4(3H)-pyrimidinone 5'-phosphate reductase (EC 1.1.1.302). Genes: RIB7 (AWJ20_3203, A0A167FQQ7)
  2,5-diamino-6-(1-D-ribitylamino)pyrimidin-4(3H)-one 5'-phosphate + NAD(+) = 2,5-diamino-6-(1-D-ribosylamino)pyrimidin-4(3H)-one 5'-phosphate + NADH + H(+) [RHEA:27274]
  2,5-diamino-6-(1-D-ribitylamino)pyrimidin-4(3H)-one 5'-phosphate + NADP(+) = 2,5-diamino-6-(1-D-ribosylamino)pyrimidin-4(3H)-one 5'-phosphate + NADPH + H(+) [RHEA:27278]

Pathway: riboflavin biosynthesis (cofactor biosynthesis) in Sugiyamaella lignohabitans.
